Redox homeostasis > hydrogen peroxide removal > ascorbate-glutathione cycle
Chondrus crispus, MapMan bin assignment (Mercator4 X4, Ensembl Plants 39)

Identifier: 10.4.1
Parent bin: Redox homeostasis > hydrogen peroxide removal
Child terms with annotated genes: Redox homeostasis > hydrogen peroxide removal > ascorbate-glutathione cycle > ascorbate peroxidase (APX) (3); Redox homeostasis > hydrogen peroxide removal > ascorbate-glutathione cycle > monodehydroascorbate reductase (MDAR) (2); Redox homeostasis > hydrogen peroxide removal > ascorbate-glutathione cycle > dehydroascorbate reductase (DHAR) (1); Redox homeostasis > hydrogen peroxide removal > ascorbate-glutathione cycle > glutathione reductase (GR) (1)

Redox homeostasis > hydrogen peroxide removal > ascorbate-glutathione cycle > ascorbate peroxidase (APX) (3):
CHC_T00008640001, CHC_T00010024001, CHC_T00010263001

Redox homeostasis > hydrogen peroxide removal > ascorbate-glutathione cycle > monodehydroascorbate reductase (MDAR) (2):
CHC_T00006866001, CHC_T00006972001

Redox homeostasis > hydrogen peroxide removal > ascorbate-glutathione cycle > dehydroascorbate reductase (DHAR) (1):
- CHC_T00005252001 (hypothetical protein)

Redox homeostasis > hydrogen peroxide removal > ascorbate-glutathione cycle > glutathione reductase (GR) (1):
CHC_T00004712001
